# Chloroalkane and chloroalkene degradation - Leptolinea sp. HRD-7
KEGG pathway lek00625
Organism: Leptolinea sp. HRD-7 (Prokaryotes > Bacteria > Chloroflexota > Leptolinea)
Derived from the reference map by orthology, which does not show that the pathway is active here.
Class: Metabolism > Xenobiotics biodegradation and metabolism

Reactions:
Chloroacetaldehyde => Chloroacetic acid. Chloroacetaldehyde + NAD+ + H2O <=> Chloroacetic acid + NADH + H+ (R05286, EC 1.2.1.3). Catalysed by aldehyde dehydrogenase (NAD+): aldH (hrd7_12450).
Chloroacetic acid => Glycolate. Chloroacetic acid + H2O <=> Glycolate + Hydrochloric acid (R05287, EC 3.8.1.2). Catalysed by 2-haloacid dehalogenase: hrd7_01940.
trans-3-Chloro-2-propene-1-ol => trans-3-Chloroallyl aldehyde. trans-3-Chloro-2-propene-1-ol + NAD+ <=> trans-3-Chloroallyl aldehyde + NADH + H+ (R05233, EC 1.1.1.1). Catalysed by alcohol dehydrogenase: hrd7_30700, hrd7_15490.
trans-3-Chloroallyl aldehyde => trans-3-Chloroacrylic acid. trans-3-Chloroallyl aldehyde + H2O <=> trans-3-Chloroacrylic acid + 2 H+ (R05237, EC 1.2.1.3). Catalysed by aldehyde dehydrogenase (NAD+): aldH.
cis-3-Chloro-2-propene-1-ol => cis-3-Chloroallyl aldehyde. cis-3-Chloro-2-propene-1-ol + NAD+ <=> cis-3-Chloroallyl aldehyde + NADH + H+ (R05234, EC 1.1.1.1). Catalysed by alcohol dehydrogenase: hrd7_30700, hrd7_15490.
cis-3-Chloroallyl aldehyde => cis-3-Chloroacrylic acid. cis-3-Chloroallyl aldehyde + H2O <=> cis-3-Chloroacrylic acid + 2 H+ (R05238, EC 1.2.1.3). Catalysed by aldehyde dehydrogenase (NAD+): aldH.
